7-cyano-7-deazaguanine biosynthesis in Breznakiella homolactica

Class: Purine metabolism. Proteins placed by automatic annotation (unreviewed entries).

Member: 6-carboxytetrahydropterin synthase (EC 4.1.2.50). Genes: queD (JFL75_08290, A0A7T7XR07)
  7,8-dihydroneopterin 3'-triphosphate + H2O = 6-carboxy-5,6,7,8-tetrahydropterin + triphosphate + acetaldehyde + 2 H(+) [RHEA:27966]
